model_VN_M9_vio-fad (27410/group-assignment-2021-group_1_vibrio_natriegens_2021): Fatty acid synthesis
Organism: Vibrio natriegens NBRC 15636 = ATCC 14048 = DSM 759
15 reactions and 4 genes.
The model file names no subsystems; reactions are grouped by the subsystem or pathway that their identifiers have in BiGG, VMH, KEGG or MetaCyc, so a group may be only a fragment of its pathway.

1. Fatty acid biosynthesis (n-C10:0) (C100SN)
   Acetoacetyl-ACP + 11 H+ + 3 Malonyl-[acyl-carrier protein] + 8 NADPH → 3 Acyl carrier protein + 3 CO2 + Decanoyl-ACP (n-C10:0ACP) + 4 H2O + 8 NADP+  (cytosol)
   Genes: WP_020333770.1 or (WP_020333770.1 and WP_020334789.1)

2. Fatty acid biosynthesis (n-C12:0) (FASC120ACP)
   Decanoyl-ACP (n-C10:0ACP) + 3 H+ + Malonyl-[acyl-carrier protein] + 2 NADPH → Acyl carrier protein + CO2 + Dodecanoyl-ACP (n-C12:0ACP) + H2O + 2 NADP+  (cytosol)
   Genes: WP_020333770.1 or (WP_020333770.1 and WP_020334789.1)

3. Fatty acid biosynthesis (n-C14:0) (FASC140ACP)
   Dodecanoyl-ACP (n-C12:0ACP) + 3 H+ + Malonyl-[acyl-carrier protein] + 2 NADPH → Acyl carrier protein + CO2 + H2O + Myristoyl-ACP (n-C14:0ACP) + 2 NADP+  (cytosol)
   Genes: WP_020333770.1 or (WP_020333770.1 and WP_020334789.1)

4. Fatty acid biosynthesis (n-C16:0) (FASC160ACP)
   3 H+ + Malonyl-[acyl-carrier protein] + Myristoyl-ACP (n-C14:0ACP) + 2 NADPH → Acyl carrier protein + CO2 + H2O + 2 NADP+ + Palmitoyl-ACP (n-C16:0ACP)  (cytosol)
   Genes: WP_020333770.1 or (WP_020333770.1 and WP_020334789.1)

5. Fatty acid biosynthesis (n-C18:0) (FASC180ACP)
   3 H+ + Malonyl-[acyl-carrier protein] + 2 NADPH + Palmitoyl-ACP (n-C16:0ACP) → Acyl carrier protein + CO2 + H2O + 2 NADP+ + Octadecanoyl-ACP (n-C18:0ACP)  (cytosol)
   Genes: WP_020333770.1 or (WP_020333770.1 and WP_020334789.1)

6. Fatty acid biosynthesis (n-C20:0) (FASC200ACP)
   3 H+ + Malonyl-[acyl-carrier protein] + 2 NADPH + Octadecanoyl-ACP (n-C18:0ACP) → Acyl carrier protein + CO2 + H2O + 2 NADP+ + Eicosanoyl-ACP (n-C20:0)  (cytosol)
   Genes: WP_020333770.1 or (WP_020333770.1 and WP_020334789.1)

7. Fatty acid biosynthesis (n-C18:1) (FASC181ACP)
   2 H+ + Malonyl-[acyl-carrier protein] + NADPH + Palmitoyl-ACP (n-C16:0ACP) → Acyl carrier protein + CO2 + H2O + NADP+ + Cis-octadec-11-enoyl-[acyl-carrier protein] (n-C18:1)  (cytosol)
   Genes: WP_020333770.1 or (WP_020333770.1 and WP_020334789.1)

8. KAS HP2 (KAS_HP2)
   2 H+ + Malonyl-[acyl-carrier protein] + NADPH + Palmitoyl-ACP (n-C16:0ACP) → (R)-3-Hydroxyoctadecanoyl-[acyl-carrier protein] + Acyl carrier protein + CO2 + NADP+  (cytosol)
   Genes: WP_020333736.1 or WP_020333770.1 or (WP_020333770.1 and WP_020334789.1)

9. Fatty acid biosynthesis (n-C16:1) (FASC161ACP)
   2 H+ + Malonyl-[acyl-carrier protein] + Myristoyl-ACP (n-C14:0ACP) + NADPH → Acyl carrier protein + CO2 + H2O + Cis-hexadec-9-enoyl-[acyl-carrier protein] (n-C16:1) + NADP+  (cytosol)
   Genes: WP_020333770.1 or (WP_020333770.1 and WP_020334789.1)

10. KAS HP (KAS_HP)
   2 H+ + Malonyl-[acyl-carrier protein] + Myristoyl-ACP (n-C14:0ACP) + NADPH → R-3-hydroxypalmitoyl-[acyl-carrier protein] + Acyl carrier protein + CO2 + NADP+  (cytosol)
   Genes: WP_020333770.1 or (WP_020333770.1 and WP_020334789.1)

11. Fatty acid biosynthesis (n-C14:1) (FASC141ACP)
   Dodecanoyl-ACP (n-C12:0ACP) + 2 H+ + Malonyl-[acyl-carrier protein] + NADPH → Acyl carrier protein + CO2 + H2O + NADP+ + Cis-tetradec-7-enoyl-[acyl-carrier protein] (n-C14:1)  (cytosol)
   Genes: WP_020333770.1 or (WP_020333770.1 and WP_020334789.1)

12. C180SN
   Acetoacetyl-ACP + 23 H+ + 7 Malonyl-[acyl-carrier protein] + 16 NADPH → 7 Acyl carrier protein + 7 CO2 + 8 H2O + 16 NADP+ + Octadecanoyl-ACP (n-C18:0ACP)  (cytosol)
   Genes: WP_020333736.1

13. B-ketoacyl synthetase (octadecanoate) (KAS13), EC 2.3.1.41
   Acetyl-CoA + 23 H+ + 8 Malonyl-CoA + 16 NADPH → 8 CO2 + 9 CoA + 7 H2O + 16 NADP+ + Octadecanoate (n-C18:0)  (cytosol)
   Genes: WP_020333736.1 or (WP_020333736.1 and WP_020334842.1)

14. B-ketoacyl synthetase (n-C18:1) (KAS17)
   Acetyl-CoA + 22 H+ + 8 Malonyl-CoA + 15 NADPH → 8 CO2 + 9 CoA + 7 H2O + 15 NADP+ + Octadecenoate (n-C18:1)  (cytosol)
   Genes: WP_020333736.1 or (WP_020333736.1 and WP_020334842.1)

15. B-ketoacyl synthetase (n-C16:1) (KAS7)
   Acetyl-CoA + 19 H+ + 7 Malonyl-CoA + 13 NADPH → 7 CO2 + 8 CoA + 6 H2O + Hexadecenoate (n-C16:1) + 13 NADP+  (cytosol)
   Genes: WP_020333736.1 or (WP_020333736.1 and WP_020334842.1)

Genes: WP_020333770.1, WP_020334789.1, WP_020333736.1, WP_020334842.1